Selenocompound metabolism - Nitrosomonas stercoris
KEGG pathway nst00450
Organism: Nitrosomonas stercoris (Prokaryotes > Bacteria > Betaproteobacteria > Nitrosomonas)
The steps and any description are KEGG's general ones. This genome's genes are matched to them by orthology.
Class: Metabolism > Metabolism of other amino acids

Reactions
L-Selenocysteine => L-Alanine + Hydrogen selenide. L-Selenocysteine + Reduced acceptor <=> Hydrogen selenide + L-Alanine + Acceptor (R03599, EC 4.4.1.16). Catalysed by cysteine desulfurase / selenocysteine lyase: Nstercoris_02148.
Hydrogen selenide => Selenophosphoric acid. ATP + Hydrogen selenide + H2O <=> AMP + Selenophosphoric acid + Orthophosphate (R03595, EC 2.7.9.3). Catalysed by selenide, water dikinase: Nstercoris_02115.
Selenate => Adenylyl selenate. ATP + Selenate <=> Diphosphate + Adenylyl selenate (R04929, EC 2.7.7.4). Catalysed by sulfate adenylyltransferase subunit 1: Nstercoris_01961; sulfate adenylyltransferase subunit 2: Nstercoris_01960.
L-Selenocystathionine => Selenohomocysteine. L-Selenocystathionine + H2O <=> Selenohomocysteine + Ammonia + Pyruvate (R04941, EC 4.4.1.13). Catalysed by cysteine-S-conjugate beta-lyase: Nstercoris_00358.
Selenohomocysteine => L-Selenomethionine. Selenohomocysteine + 5-Methyltetrahydropteroyltri-L-glutamate <=> L-Selenomethionine + Tetrahydropteroyltri-L-glutamate (R09365, EC 2.1.1.13, 2.1.1.14). Catalysed by 5-methyltetrahydrofolate--homocysteine methyltransferase: Nstercoris_01262; 5-methyltetrahydropteroyltriglutamate--homocysteine methyltransferase: Nstercoris_01513.
L-Selenomethionine => Selenomethionyl-tRNA(Met). ATP + L-Selenomethionine + tRNA(Met) <=> AMP + Diphosphate + Selenomethionyl-tRNA(Met) (R04773, EC 6.1.1.10). Catalysed by methionyl-tRNA synthetase: Nstercoris_01660.
Selenite => Hydrogen selenide. Hydrogen selenide + 3 NADP+ + 3 H2O <=> Selenite + 3 NADPH + 5 H+ (R03596, EC 1.8.1.9). Catalysed by thioredoxin reductase (NADPH): Nstercoris_00057.
Methylselenic acid => Methaneselenol. 2 NADPH + 2 H+ + Methylselenic acid <=> 2 NADP+ + 2 H2O + Methaneselenol (R09372, EC 1.8.1.9). Catalysed by thioredoxin reductase (NADPH): Nstercoris_00057.
